A KEGG organism pathway
Organism: Mycosarcoma maydis (Eukaryotes > Fungi > Basidiomycetes > Ustilaginomycetes)
The steps and any description are KEGG's general ones. This genome's genes are matched to them by orthology.
Only part of this genome's gene assignments is listed here.

Interactions and regulation (reference wiring, genes placed by orthology)
  Key: -> activation, -| inhibition, => induced expression, =| repressed expression, --- binding, -+- dissociation, ..> indirect effect, -/- lost interaction, ... state change.
  D-Glucose is linked to UMAG_04474 [GNAI]/UMAG_05385 [GNAI]/UMAG_10177 [GNAI] (relation type not given)
  UMAG_04474 [GNAI]/UMAG_05385 [GNAI]/UMAG_10177 [GNAI] -> UMAG_05232 [adenylate cyclase]
  UMAG_06337 [SWE1] -| UMAG_10705 [CDC28] (phosphorylation)
  UMAG_03262 [ESP1] -| UMAG_04389 [SMC3]; UMAG_06187 [CDC14]
  UMAG_06187 [CDC14] -> UMAG_10705 [CDC28] (indirect effect)
  UMAG_03262 [ESP1] -| UMAG_04389 [SMC3]
  UMAG_04456 [PKA] -| UMAG_11677 [RIM15] (phosphorylation)
  UMAG_10705 [CDC28] -> UMAG_03496 [CDC6] (phosphorylation)
  UMAG_03496 [CDC6] --- UMAG_06087 [ORC1]/UMAG_00728 [ORC4]/UMAG_01191 [ORC5]
  UMAG_06087 [ORC1]/UMAG_00728 [ORC4]/UMAG_01191 [ORC5] --- UMAG_05064 [MCM5] group (UMAG_05064 [MCM5], UMAG_06402 [MCM7], UMAG_01646 [MCM4], UMAG_01445 [MCM2], UMAG_01679 [MCM3], UMAG_00366 [MCM6])
  UMAG_05770 [CDC45] --- UMAG_05064 [MCM5] group
  the complex of UMAG_10237 [CDC7] + UMAG_00389 [DBF4] -> UMAG_05064 [MCM5] group (phosphorylation)

Genes
  UMAG_05232: Adenylate cyclase [K01768; EC 4.6.1.1]
  UMAG_11215: hypothetical protein [K02178; EC 2.7.11.1]
  UMAG_05064: putative MCM DNA helicase complex subunit MCM5 [K02209; EC 5.6.2.3]
  UMAG_06402: putative mini-chromosome maintenance complex protein 7 [K02210; EC 5.6.2.3]
  UMAG_01646: putative replication licensing factor MCM4 [K02212; EC 5.6.2.3]
  UMAG_03496: hypothetical protein [K02213]
  UMAG_10237: hypothetical protein [K02214; EC 2.7.11.1]
  UMAG_11087: hypothetical protein [K02216; EC 2.7.11.1]
  UMAG_00389: hypothetical protein [K02309]
  UMAG_03262: hypothetical protein [K02365; EC 3.4.22.49]
  UMAG_01445: putative MCM DNA helicase complex subunit MCM2 [K02540; EC 5.6.2.3]
  UMAG_01679: putative pre-replication complex, subunit [K02541; EC 5.6.2.3]
  UMAG_00366: putative replication-related protein [K02542; EC 5.6.2.3]
  UMAG_06087: hypothetical protein [K02603]
  UMAG_00728: hypothetical protein [K02606]
  UMAG_01191: hypothetical protein [K02607]
  UMAG_11016: exonuclease REC1 [K02830; EC 3.1.11.2]
  UMAG_06337: wee1 kinase [K03114; EC 2.7.11.1]
  UMAG_00651: hypothetical protein [K03355]
  UMAG_11615: hypothetical protein [K03357]
  UMAG_04456: cAMP-dependent protein kinase catalytic subunit TPK2 [K04345; EC 2.7.11.11]
  UMAG_11525: phosphoprotein phosphatase 2A catalytic subunit PPH22 [K04382; EC 3.1.3.16]
  UMAG_10705: cyclin-dependent serine/threonine-protein kinase [K04563; EC 2.7.11.22]
  UMAG_04474: guanine nucleotide-binding protein subunit alpha-3 [K04630]
  UMAG_05385: guanine nucleotide-binding protein subunit alpha-4 [K04630]
  UMAG_10177: guanine nucleotide-binding protein subunit alpha-1 [K04630]
  UMAG_03080: putative type 1 serine/threonine-protein phosphatase catalytic subunit GLC7 [K06269; EC 3.1.3.16]
  UMAG_04827: putative protein serine/threonine phosphatase [K06269; EC 3.1.3.16]
  UMAG_05770: TSD2 protein, required for DNA replication [K06628]
  UMAG_06187: hypothetical protein [K06639; EC 3.1.3.16, 3.1.3.48]
  UMAG_04389: putative cohesin subunit protein [K06669]
  UMAG_03216: putative 1-phosphatidylinositol 3-kinase [K07203; EC 2.7.11.1]
  UMAG_10420: hypothetical protein [K10878]
  UMAG_11293: hypothetical protein [K12761; EC 2.7.11.1]
  UMAG_11677: hypothetical protein [K12767; EC 2.7.11.36]

The pathway described above: Meiosis - yeast - Mycosarcoma maydis
KEGG pathway uma04113
Class: Cellular Processes > Cell growth and death
